Protein translocation > mitochondrion > inner mitochondrion membrane TIM translocation system > component Tim23
Spirodela polyrhiza, MapMan bin assignment (PLAZA 5.0)

Identifier: 23.2.3.5
Parent bin: Protein translocation > mitochondrion > inner mitochondrion membrane TIM translocation system

Genes assigned to this bin (1):
- Spipo17G0015500
